UMP biosynthesis via de novo pathway in Hymenobacter taeanensis

Class: Pyrimidine metabolism. Proteins placed by automatic annotation (unreviewed entries).

Sub-pathway: (S)-dihydroorotate from bicarbonate
Step 1 of 3: carbamoyl-phosphate synthase (glutamine-hydrolyzing) (EC 6.3.5.5); glutaminase (EC 3.5.1.2). Genes: carA (HMJ29_06120, A0A6M6BHL7)
  hydrogencarbonate + L-glutamine + 2 ATP + H2O = carbamoyl phosphate + L-glutamate + 2 ADP + phosphate + 2 H(+) [RHEA:18633]
  L-glutamine + H2O = L-glutamate + NH4(+) [RHEA:15889]
Step 2 of 3: aspartate carbamoyltransferase (EC 2.1.3.2). Genes: pyrB (HMJ29_18200, A0A6M6BMQ8)
  carbamoyl phosphate + L-aspartate = N-carbamoyl-L-aspartate + phosphate + H(+) [RHEA:20013]
Step 3 of 3: dihydroorotase (EC 3.5.2.3). Genes: pyrC (HMJ29_18205, A0A6M6BLN2)
  (S)-dihydroorotate + H2O = N-carbamoyl-L-aspartate + H(+) [RHEA:24296]

Sub-pathway: orotate from (S)-dihydroorotate (quinone route)
Step 1 of 1: dihydroorotate dehydrogenase (quinone) (EC 1.3.5.2). Genes: pyrD (HMJ29_09765, A0A6M6BGR0)
  (S)-dihydroorotate + a quinone = orotate + a quinol [RHEA:30187]

Sub-pathway: UMP from orotate
Step 1 of 2: orotate phosphoribosyltransferase (EC 2.4.2.10). Genes: pyrE (HMJ29_05240, A0A6M6BEE2)
  orotidine 5'-phosphate + diphosphate = orotate + 5-phospho-alpha-D-ribose 1-diphosphate [RHEA:10380]
Step 2 of 2: orotidine-5'-phosphate decarboxylase (EC 4.1.1.23). Genes: pyrF (HMJ29_05250, A0A6M6BEK2)
  orotidine 5'-phosphate + H(+) = UMP + CO2 [RHEA:11596]

Not placed at a step:
Other members. Genes: HMJ29_05255 (A0A6M6BGK0)
